# Teichoic acid biosynthesis - Ancylobacter pratisalsi
KEGG pathway apra00552
Organism: Ancylobacter pratisalsi (Prokaryotes > Bacteria > Alphaproteobacteria > Ancylobacter)
Derived from the reference map by orthology, which does not show that the pathway is active here.
Class: Metabolism > Glycan biosynthesis and metabolism

[Reactions]
* di-trans,poly-cis-Undecaprenyl diphosphate => di-trans,poly-cis-Undecaprenyl phosphate. di-trans,poly-cis-Undecaprenyl diphosphate + H2O <=> di-trans,poly-cis-Undecaprenyl phosphate + Orthophosphate (R05627, EC 3.6.1.27). Catalysed by undecaprenyl-diphosphatase: G3A50_10910.
